Pathway: Lysine biosynthesis - Sphingosinicella microcystinivorans
KEGG pathway smic00300
Organism: Sphingosinicella microcystinivorans (Prokaryotes > Bacteria > Alphaproteobacteria > Sphingosinicella)
The steps and any description are KEGG's general ones. This genome's genes are matched to them by orthology.
Class: Metabolism > Amino acid metabolism

Lysine biosynthesis, succinyl-DAP pathway, aspartate => lysine (module M00016, complete in this genome):
1) L-Aspartate => 4-Phospho-L-aspartate. ATP + L-Aspartate <=> ADP + 4-Phospho-L-aspartate (R00480, EC 2.7.2.4). Catalysed by aspartate kinase: SmB9_33680, SmB9_21730.
2) 4-Phospho-L-aspartate => L-Aspartate 4-semialdehyde. L-Aspartate 4-semialdehyde + Orthophosphate + NADP+ <=> 4-Phospho-L-aspartate + NADPH + H+ (R02291, EC 1.2.1.11). Catalysed by aspartate-semialdehyde dehydrogenase: asd_2 (SmB9_33720), asd_1 (SmB9_12580).
3) L-Aspartate 4-semialdehyde => (2S,4S)-4-Hydroxy-2,3,4,5-tetrahydrodipicolinate. L-Aspartate 4-semialdehyde + Pyruvate <=> (2S,4S)-4-Hydroxy-2,3,4,5-tetrahydrodipicolinate + H2O (R10147, EC 4.3.3.7). Catalysed by 4-hydroxy-tetrahydrodipicolinate synthase: dapA (SmB9_30760).
4) (2S,4S)-4-Hydroxy-2,3,4,5-tetrahydrodipicolinate => 2,3,4,5-Tetrahydrodipicolinate. 2,3,4,5-Tetrahydrodipicolinate + NAD+ + H2O <=> (2S,4S)-4-Hydroxy-2,3,4,5-tetrahydrodipicolinate + NADH + H+ (R04198, EC 1.17.1.8). Catalysed by 4-hydroxy-tetrahydrodipicolinate reductase: dapB (SmB9_06700). Alternatively: 2,3,4,5-Tetrahydrodipicolinate + NADP+ + H2O <=> (2S,4S)-4-Hydroxy-2,3,4,5-tetrahydrodipicolinate + NADPH + H+ (R04199, EC 1.17.1.8). Catalysed by 4-hydroxy-tetrahydrodipicolinate reductase: dapB.
5) 2,3,4,5-Tetrahydrodipicolinate => N-Succinyl-2-L-amino-6-oxoheptanedioate. Succinyl-CoA + 2,3,4,5-Tetrahydrodipicolinate + H2O <=> CoA + N-Succinyl-2-L-amino-6-oxoheptanedioate (R04365, EC 2.3.1.117). Catalysed by 2,3,4,5-tetrahydropyridine-2,6-dicarboxylate N-succinyltransferase: dapD (SmB9_13830).
6) N-Succinyl-2-L-amino-6-oxoheptanedioate <=> N-Succinyl-LL-2,6-diaminoheptanedioate. N-Succinyl-LL-2,6-diaminoheptanedioate + 2-Oxoglutarate <=> N-Succinyl-2-L-amino-6-oxoheptanedioate + L-Glutamate (R04475, EC 2.6.1.17). Catalysed by acetylornithine/N-succinyldiaminopimelate aminotransferase: argD2 (SmB9_28850); N-succinyldiaminopimelate aminotransferase: SmB9_03730.
7) N-Succinyl-LL-2,6-diaminoheptanedioate => LL-2,6-Diaminoheptanedioate. N-Succinyl-LL-2,6-diaminoheptanedioate + H2O <=> Succinate + LL-2,6-Diaminoheptanedioate (R02734, EC 3.5.1.18). Catalysed by succinyl-diaminopimelate desuccinylase: dapE (SmB9_08400).
8) LL-2,6-Diaminoheptanedioate <=> meso-2,6-Diaminoheptanedioate (R02735, EC 5.1.1.7). Catalysed by diaminopimelate epimerase: dapF (SmB9_12440).
9) meso-2,6-Diaminoheptanedioate => L-Lysine. meso-2,6-Diaminoheptanedioate <=> L-Lysine + CO2 (R00451, EC 4.1.1.20). Catalysed by diaminopimelate decarboxylase: SmB9_27780, lysA (SmB9_15130).

Further reactions:
  meso-2,6-Diaminoheptanedioate => UDP-N-acetylmuramoyl-L-alanyl-gamma-D-glutamyl-meso-2,6-diaminopimelate. ATP + UDP-N-acetylmuramoyl-L-alanyl-D-glutamate + meso-2,6-Diaminoheptanedioate <=> ADP + Orthophosphate + UDP-N-acetylmuramoyl-L-alanyl-gamma-D-glutamyl-meso-2,6-diaminopimelate (R02788, EC 6.3.2.13). Catalysed by UDP-N-acetylmuramoyl-L-alanyl-D-glutamate--2,6-diaminopimelate ligase: murE (SmB9_35390).
  UDP-N-acetylmuramoyl-L-alanyl-gamma-D-glutamyl-meso-2,6-diaminopimelate => UDP-N-acetylmuramoyl-L-alanyl-D-glutamyl-6-carboxy-L-lysyl-D-alanyl-D-alanine. ATP + UDP-N-acetylmuramoyl-L-alanyl-gamma-D-glutamyl-meso-2,6-diaminopimelate + D-Alanyl-D-alanine <=> ADP + Orthophosphate + UDP-N-acetylmuramoyl-L-alanyl-D-glutamyl-6-carboxy-L-lysyl-D-alanyl-D-alanine (R04617, EC 6.3.2.10). Catalysed by UDP-N-acetylmuramoyl-tripeptide--D-alanyl-D-alanine ligase: murF (SmB9_35380).
  L-Homoserine <=> L-Aspartate 4-semialdehyde. L-Homoserine + NAD+ <=> L-Aspartate 4-semialdehyde + NADH + H+ (R01773, EC 1.1.1.3). Catalysed by homoserine dehydrogenase: SmB9_19680.
  L-Homoserine <=> L-Aspartate 4-semialdehyde. L-Homoserine + NADP+ <=> L-Aspartate 4-semialdehyde + NADPH + H+ (R01775, EC 1.1.1.3). Catalysed by homoserine dehydrogenase: SmB9_19680.

Modules complete in this genome:
  Lysine biosynthesis, succinyl-DAP pathway, aspartate => lysine (M00016)
